7-cyano-7-deazaguanine biosynthesis in Fusobacterium necrogenes

Class: Purine metabolism. Proteins placed by automatic annotation (unreviewed entries).

Member: 6-carboxytetrahydropterin synthase (EC 4.1.2.50). Genes: NCTC10723_00199 (A0A377GUX0), queD (NCTC10723_00840, A0A377GX98)
  7,8-dihydroneopterin 3'-triphosphate + H2O = 6-carboxy-5,6,7,8-tetrahydropterin + triphosphate + acetaldehyde + 2 H(+) [RHEA:27966]
Member: 7-carboxy-7-deazaguanine synthase (EC 4.3.99.3). Genes: queE (NCTC10723_00839, A0A377GXV5)
  6-carboxy-5,6,7,8-tetrahydropterin + H(+) = 7-carboxy-7-carbaguanine + NH4(+) [RHEA:27974]
Member: 7-cyano-7-deazaguanine synthase (EC 6.3.4.20). Genes: queC (NCTC10723_00837, A0A377GWP5)
  7-carboxy-7-carbaguanine + NH4(+) + 2 ATP = 7-cyano-7-carbaguanine + 2 AMP + 2 diphosphate + 2 H(+) [RHEA:27982]
